Pentose and glucuronate interconversions - Parazoarcus communis
KEGG pathway acom00040
Organism: Parazoarcus communis (Prokaryotes > Bacteria > Betaproteobacteria > Parazoarcus)
Genes are placed on KEGG's reference pathway by orthology. The organism may not use every step.
Class: Metabolism > Carbohydrate metabolism

Reactions:
- UDP-glucose <=> UDP-glucuronate. UDP-glucose + H2O + 2 NAD+ <=> UDP-glucuronate + 2 NADH + 2 H+ (R00286, EC 1.1.1.22). Catalysed by UDPglucose 6-dehydrogenase: CEW83_00580.
- D-Glucose 1-phosphate => UDP-glucose. UTP + D-Glucose 1-phosphate <=> Diphosphate + UDP-glucose (R00289, EC 2.7.7.9). Catalysed by UTP--glucose-1-phosphate uridylyltransferase: galU (CEW83_04815); UTP---glucose-1-phosphate uridylyltransferase: CEW83_08575.
- D-Ribulose 5-phosphate <=> D-Xylulose 5-phosphate (R01529, EC 5.1.3.1). Catalysed by ribulose-phosphate 3-epimerase: CEW83_10715.
- D-Ribulose 1-phosphate <=> Glycerone phosphate + Glycolaldehyde (R12696, EC 4.1.2.17). Catalysed by L-fuculose-phosphate aldolase: CEW83_11620.

Compounds on the reference map, across all species:
Pyruvate; 2-Oxoglutarate; UDP-glucose; D-Glucose 1-phosphate; Glycerone phosphate; Glycerol; UDP-glucuronate; D-Xylose; D-Glucuronate; D-Ribulose 5-phosphate; 2-Dehydro-3-deoxy-D-gluconate; D-Arabinose; D-Xylulose 5-phosphate; L-Arabinose; Glycolaldehyde; D-Ribulose; D-Xylulose; L-Xylulose; D-Galacturonate; Xylitol; 2,5-Dioxopentanoate; Pectate; Ribitol; D-Lyxose; D-Xylonate; L-Ribulose; D-Mannonate; L-Arabitol; D-Tagaturonate; 3-Dehydro-L-gulonate; Pectin; CDP-ribitol; L-Gulonate; D-Altronate; D-Fructuronate; D-Ribitol 5-phosphate; L-Ribulose 5-phosphate; L-Lyxose; D-Arabitol; D-Xylonolactone; Digalacturonate; L-Glyceraldehyde; D-Xylono-1,4-lactone; beta-D-Glucuronoside; L-Xylulose 5-phosphate; 2-Dehydro-3-deoxy-D-xylonate; 5-Dehydro-4-deoxy-D-glucuronate; (4S)-4,6-Dihydroxy-2,5-dioxohexanoate; (4R,5S)-4,5,6-Trihydroxy-2,3-dioxohexanoate; D-Glucuronate 1-phosphate; L-Xylonate; L-Lyxonate; 4-(4-Deoxy-alpha-D-gluc-4-enuronosyl)-D-galacturonate; L-Xylulose 1-phosphate; 3-Dehydro-L-gulonate 6-phosphate; L-Galactonate; 2-Dehydro-3-deoxy-L-galactonate; 3,6-Anhydro-alpha-L-galactopyranose; 3,6-Anhydro-L-galactonate; D-Ribulose 1-phosphate; 4-Deoxy-L-threo-hex-4-enopyranuronate

Related pathways:
- Glycolysis / Gluconeogenesis; Citrate cycle (TCA cycle); Pentose phosphate pathway; Galactose metabolism; Ascorbate and aldarate metabolism; Amino sugar and nucleotide sugar metabolism; Glycerolipid metabolism; Inositol phosphate metabolism; Riboflavin metabolism
